panAsp_v1 (panAsp-GEM): Starch and sucrose metabolism
Organism: Aspergillus oryzae
12 reactions and 6 genes.

1. D-Glucoside glucohydrolase (OtherAsp_R03527), EC 3.2.1.21
   H2O + beta-D-Glucoside ⇌ D-glucose + ROH  (cytoplasm)
   Genes: cluster_1047
   Note: Added from OtherAsp via addRxnsAndMets()

2. cellobiose glucohydrolase (OtherAsp_R00306), EC 3.2.1.21, 3.2.1.74
   cellobiose + H2O ⇌ 2 D-glucose  (cytoplasm)
   Genes: cluster_1047
   Note: Added from OtherAsp via addRxnsAndMets()

3. sucrose glucohydrolase (OtherAsp_R00801_EXP_4), EC 3.2.1.10, 3.2.1.20, 3.2.1.26, 3.2.1.48
   H2O + sucrose ⇌ D-glucose + D-fructose  (cytoplasm)
   Genes: cluster_7612
   Note: Added from OtherAsp via addRxnsAndMets()

4. UDP-glucose:D-fructose 2-alpha-D-glucosyltransferase (OtherAsp_R00806), EC 2.4.1.13
   D-fructose + UDP-glucose ⇌ UDP + sucrose  (cytoplasm)
   Genes: cluster_3532
   Note: Added from OtherAsp via addRxnsAndMets()

5. Sucrose 6-phosphate fructohydrolase (OtherAsp_R03921), EC 3.2.1.26
   H2O + Sucrose 6-phosphate → D-fructose + D-Glucose 6-phosphate  (cytoplasm)
   Genes: cluster_7612
   Note: Added from OtherAsp via addRxnsAndMets()

6. 1,4-beta-D-Glucan glucohydrolase (OtherAsp_R02887), EC 3.2.1.21, 3.2.1.74
   Cellodextrin + (n-2) C00001 ⇌ cellobiose + (n-2) C00031  (cytoplasm)
   Genes: cluster_1047
   Note: Added from OtherAsp via addRxnsAndMets()

7. sucrose glucohydrolase (OtherAsp_R00801_EXP_1_Extracellular), EC 3.2.1.10, 3.2.1.20, 3.2.1.26, 3.2.1.48
   H2O + sucrose ⇌ D-glucose + D-fructose  (extracellular)
   Genes: cluster_1800 or cluster_3055
   Note: Added from OtherAsp via addRxnsAndMets()

8. Isomaltose 6-alpha-D-glucanohydrolase (OtherAsp_R01718_EXP_1_Extracellular), EC 3.2.1.10
   H2O + Isomaltose ⇌ D-glucose + alpha-D-glucose  (extracellular)
   Genes: cluster_1800
   Note: Added from OtherAsp via addRxnsAndMets()

9. maltose glucohydrolase (OtherAsp_R00028_Extracellular), EC 3.2.1.20
   H2O + maltose ⇌ 2 D-glucose  (extracellular)
   Genes: cluster_3055
   Note: Added from OtherAsp via addRxnsAndMets()

10. alpha,alpha-Trehalose-6-phosphate phosphoglucohydrolase (OtherAsp_R00837_Peroxisome), EC 3.2.1.93, 3.2.1.122
   H2O + alpha,alpha'-trehalose 6-phosphate ⇌ D-glucose + D-Glucose 6-phosphate  (peroxisome)
   Genes: cluster_6858
   Note: Added from OtherAsp via addRxnsAndMets()

11. sucrose glucohydrolase (OtherAsp_R00801_EXP_2_Peroxisome), EC 3.2.1.10, 3.2.1.20, 3.2.1.26, 3.2.1.48
   H2O + sucrose ⇌ D-glucose + D-fructose  (peroxisome)
   Genes: cluster_6858
   Note: Added from OtherAsp via addRxnsAndMets()

12. Isomaltose 6-alpha-D-glucanohydrolase (OtherAsp_R01718_EXP_2_Peroxisome), EC 3.2.1.10
   H2O + Isomaltose ⇌ D-glucose + alpha-D-glucose  (peroxisome)
   Genes: cluster_6858
   Note: Added from OtherAsp via addRxnsAndMets()

Genes: cluster_1047, cluster_3532, cluster_7612, cluster_1800, cluster_3055, cluster_6858